A KEGG organism pathway
Organism: Pyricularia pennisetigena (Eukaryotes > Fungi > Ascomycetes > Sordariomycetes)
Genes are placed on KEGG's reference pathway by orthology. The organism may not use every step.

[Reactions]
* (Gal)1 (GlcNAc)2 (S)1 => (Gal)1 (GlcNAc)1 (S)1. G13074 + H2O <=> G01391 + N-Acetyl-D-glucosamine (R07809, EC 3.2.1.52). Catalysed by hexosaminidase: PpBr36_01558, PpBr36_02582, PpBr36_07694.
* (Gal)1 (GlcNAc)2 (S)2 => (Gal)1 (GlcNAc)1 (S)1. G13073 + H2O <=> G01391 + N-Acetyl-D-glucosamine 6-sulfate (R07810, EC 3.2.1.52). Catalysed by hexosaminidase: PpBr36_01558, PpBr36_02582, PpBr36_07694.
* (GlcA)1 (GlcNAc)2 <=> (GlcA)1 (GlcNAc)1. G00711 + H2O <=> G10008 + N-Acetyl-D-glucosamine (R10831, EC 3.2.1.52). Catalysed by beta-N-acetylhexosaminidase: PpBr36_08535.

The pathway described above: Glycosaminoglycan degradation - Pyricularia pennisetigena
KEGG pathway ppei00531
Class: Metabolism > Glycan biosynthesis and metabolism
